GMP biosynthesis in Flavobacterium sinopsychrotolerans

Class: Purine metabolism. Proteins placed by automatic annotation (unreviewed entries).

Sub-pathway: GMP from XMP (L-Gln route)
Step 1 of 1: GMP synthase (glutamine-hydrolyzing) (EC 6.3.5.2). Genes: guaA (SAMN04487942_2549, A0A1H8P5S6)
  XMP + L-glutamine + ATP + H2O = GMP + L-glutamate + AMP + diphosphate + 2 H(+) [RHEA:11680]
